Organism: Davidia involucrata
Source: MapMan bin assignment (PLAZA 5.0)

Genes assigned to this bin (2):
- Dinv37681
- Dinv39003

MapMan bin: Protein modification > lipidation > glycophosphatidylinositol (GPI) anchor addition > GPI transamidase complex > component PIG-U
Identifier: 18.3.4.2.4
Parent bin: Protein modification > lipidation > glycophosphatidylinositol (GPI) anchor addition > GPI transamidase complex
